FMN biosynthesis in Segniliparus rugosus ATCC BAA-974

Class: Cofactor biosynthesis. Proteins placed by automatic annotation (unreviewed entries).

Sub-pathway: FMN from riboflavin (ATP route)
Step 1 of 1: riboflavin kinase (EC 2.7.1.26); FAD synthase (EC 2.7.7.2). Genes: HMPREF9336_02396 (E5XSC4)
  riboflavin + ATP = FMN + ADP + H(+) [RHEA:14357]
  FMN + ATP + H(+) = FAD + diphosphate [RHEA:17237]
